1-deoxy-D-xylulose 5-phosphate biosynthesis in Bradyrhizobium hipponense

Class: Metabolic intermediate biosynthesis. Proteins placed by automatic annotation (unreviewed entries).

Sub-pathway: 1-deoxy-D-xylulose 5-phosphate from D-glyceraldehyde 3-phosphate and pyruvate
Step 1 of 1: 1-deoxy-D-xylulose-5-phosphate synthase (EC 2.2.1.7). Genes: dxs (FXV83_23030, A0A5S4YJG1)
  D-glyceraldehyde 3-phosphate + pyruvate + H(+) = 1-deoxy-D-xylulose 5-phosphate + CO2 [RHEA:12605]
